MapMan bin: Cytoskeleton organisation > plastid movement > actin stability co-factor (PMIR)
Species: Spirodela polyrhiza
Database: MapMan bin assignment (MapMan store resource 545)
Identifier: 20.5.5
Parent bin: Cytoskeleton organisation > plastid movement

Genes assigned to this bin (3):
- spipo21g0021600
- spipo14g0009300
- spipo21g0021500
